A KEGG organism pathway
Organism: Shewanella baltica OS195 (Prokaryotes > Bacteria > other Gammaproteobacteria > Shewanella)
The steps and any description are KEGG's general ones. This genome's genes are matched to them by orthology.

## Reaction sequence 1
Step 1: Chorismate <=> Isochorismate (R01717, EC 5.4.4.2). Catalysed by menaquinone-specific isochorismate synthase: Sbal195_4451.
Step 2: Isochorismate => 2-Succinyl-5-enolpyruvyl-6-hydroxy-3-cyclohexene-1-carboxylate. Isochorismate + 2-Oxoglutarate <=> 2-Succinyl-5-enolpyruvyl-6-hydroxy-3-cyclohexene-1-carboxylate + CO2 (R08165, EC 2.2.1.9). Catalysed by 2-succinyl-5-enolpyruvyl-6-hydroxy-3-cyclohexene-1-carboxylate synthase: Sbal195_4288.
Step 3: 2-Succinyl-5-enolpyruvyl-6-hydroxy-3-cyclohexene-1-carboxylate => (1R,6R)-6-Hydroxy-2-succinylcyclohexa-2,4-diene-1-carboxylate. 2-Succinyl-5-enolpyruvyl-6-hydroxy-3-cyclohexene-1-carboxylate <=> (1R,6R)-6-Hydroxy-2-succinylcyclohexa-2,4-diene-1-carboxylate + Pyruvate (R08166, EC 4.2.99.20). Catalysed by 2-succinyl-6-hydroxy-2,4-cyclohexadiene-1-carboxylate synthase: Sbal195_4289.
Step 4: (1R,6R)-6-Hydroxy-2-succinylcyclohexa-2,4-diene-1-carboxylate => 2-Succinylbenzoate. 2-Succinylbenzoate + H2O <=> (1R,6R)-6-Hydroxy-2-succinylcyclohexa-2,4-diene-1-carboxylate (R04031, EC 4.2.1.113). Catalysed by o-succinylbenzoate synthase: Sbal195_4290.
Step 5: 2-Succinylbenzoate => 2-Succinylbenzoyl-CoA. ATP + 2-Succinylbenzoate + CoA <=> AMP + Diphosphate + 2-Succinylbenzoyl-CoA (R04030, EC 6.2.1.26). Catalysed by o-succinylbenzoate---CoA ligase: Sbal195_4291.
Step 6: 2-Succinylbenzoyl-CoA <=> 1,4-Dihydroxy-2-naphthoyl-CoA. 2-Succinylbenzoyl-CoA <=> 1,4-Dihydroxy-2-naphthoyl-CoA + H2O (R07263, EC 4.1.3.36). Catalysed by naphthoate synthase: Sbal195_4500.
Step 7: 1,4-Dihydroxy-2-naphthoyl-CoA => 1,4-Dihydroxy-2-naphthoate. 1,4-Dihydroxy-2-naphthoyl-CoA + H2O <=> 1,4-Dihydroxy-2-naphthoate + CoA (R07262, EC 3.1.2.28). Catalysed by 1,4-dihydroxy-2-naphthoyl-CoA hydrolase: Sbal195_3593.
Step 8: 1,4-Dihydroxy-2-naphthoate + all-trans-Polyprenyl diphosphate => Demethylmenaquinol. all-trans-Polyprenyl diphosphate + 1,4-Dihydroxy-2-naphthoate <=> Demethylmenaquinol + Diphosphate + CO2 (R10757, EC 2.5.1.74). Catalysed by 1,4-dihydroxy-2-naphthoate polyprenyltransferase: Sbal195_2963.
Step 9: Demethylmenaquinol => Menaquinol. Demethylmenaquinol + S-Adenosyl-L-methionine <=> Menaquinol + S-Adenosyl-L-homocysteine (R09736, EC 2.1.1.163). Catalysed by demethylmenaquinone methyltransferase / 2-methoxy-6-polyprenyl-1,4-benzoquinol methylase: Sbal195_0431.

## Reaction sequence 2
Step 1: Chorismate <=> 4-Hydroxybenzoate. 4-Hydroxybenzoate + Pyruvate <=> Chorismate (R01302, EC 4.1.3.40). Catalysed by chorismate lyase: Sbal195_0130.
Step 2: 4-Hydroxybenzoate + all-trans-Polyprenyl diphosphate => 4-Hydroxy-3-polyprenylbenzoate. all-trans-Polyprenyl diphosphate + 4-Hydroxybenzoate <=> 4-Hydroxy-3-polyprenylbenzoate + Diphosphate (R05000, EC 2.5.1.39). Catalysed by 4-hydroxybenzoate polyprenyltransferase: Sbal195_4014.
Step 3: 4-Hydroxy-3-polyprenylbenzoate => 2-Polyprenylphenol. 2-Polyprenylphenol + CO2 <=> 4-Hydroxy-3-polyprenylbenzoate (R04985, EC 4.1.1.98). Catalysed by 4-hydroxy-3-polyprenylbenzoate decarboxylase: Sbal195_3985; flavin prenyltransferase: Sbal195_3714.
Step 4: 2-Polyprenylphenol => 2-Polyprenyl-6-hydroxyphenol. 2-Polyprenylphenol + NADPH + H+ + Oxygen <=> 2-Polyprenyl-6-hydroxyphenol + NADP+ + H2O (R08768, EC 1.14.13.240). Catalysed by 2-polyprenylphenol 6-hydroxylase: Sbal195_3802.
Step 5: 2-Polyprenyl-6-hydroxyphenol => 2-Polyprenyl-6-methoxyphenol. 2-Polyprenyl-6-hydroxyphenol + S-Adenosyl-L-methionine <=> 2-Polyprenyl-6-methoxyphenol + S-Adenosyl-L-homocysteine (R08769, EC 2.1.1.222). Catalysed by 2-polyprenyl-6-hydroxyphenyl methylase / 3-demethylubiquinone-9 3-methyltransferase: Sbal195_2405.
Step 6: 2-Polyprenyl-6-methoxyphenol => 2-Methoxy-6-all-trans-polyprenyl-1,4-benzoquinol. 2-Polyprenyl-6-methoxyphenol + Oxygen <=> 2-Methoxy-6-all-trans-polyprenyl-1,4-benzoquinol + H2O (R12658, EC 1.14.13.-). Catalysed by 2-octaprenyl-6-methoxyphenol hydroxylase: Sbal195_3803.
Step 7: 2-Methoxy-6-all-trans-polyprenyl-1,4-benzoquinol => 5-Methoxy-2-methyl-3-(all-trans-polyprenyl)benzene-1,4-diol. S-Adenosyl-L-methionine + 2-Methoxy-6-all-trans-polyprenyl-1,4-benzoquinol <=> S-Adenosyl-L-homocysteine + 5-Methoxy-2-methyl-3-(all-trans-polyprenyl)benzene-1,4-diol (R09737, EC 2.1.1.201). Catalysed by demethylmenaquinone methyltransferase / 2-methoxy-6-polyprenyl-1,4-benzoquinol methylase: Sbal195_0431.
Step 8: 5-Methoxy-2-methyl-3-(all-trans-polyprenyl)benzene-1,4-diol => 3-Demethylubiquinol. 5-Methoxy-2-methyl-3-(all-trans-polyprenyl)benzene-1,4-diol + Reduced acceptor + Oxygen <=> 3-Demethylubiquinol + Acceptor + H2O (R12067, EC 1.14.99.60). Catalysed by 3-demethoxyubiquinol 3-hydroxylase: Sbal195_3437.
Step 9: 3-Demethylubiquinol => Ubiquinol. S-Adenosyl-L-methionine + 3-Demethylubiquinol <=> S-Adenosyl-L-homocysteine + Ubiquinol (R12657, EC 2.1.1.64). Catalysed by 2-polyprenyl-6-hydroxyphenyl methylase / 3-demethylubiquinone-9 3-methyltransferase: Sbal195_2405.

## Reaction sequence 3
Step 1: Chorismate <=> 4-Hydroxybenzoate. Reaction R01302 (Sbal195_0130), as in step 1 of reaction sequence 2.
Step 2: 4-Hydroxybenzoate + all-trans-Polyprenyl diphosphate => 4-Hydroxy-3-polyprenylbenzoate. Reaction R05000 (Sbal195_4014), as in step 2 of reaction sequence 2.
Step 3: 4-Hydroxy-3-polyprenylbenzoate => 2-Polyprenylphenol. Reaction R04985 (Sbal195_3985, Sbal195_3714), as in step 3 of reaction sequence 2.
Step 4: 2-Polyprenylphenol => 2-Polyprenyl-6-hydroxyphenol. 2-Polyprenylphenol + Prephenate + Acceptor <=> 2-Polyprenyl-6-hydroxyphenol + Phenylpyruvate + CO2 + Reduced acceptor (R13439, EC 1.97.1.15). Catalysed by 2-(all-trans-polyprenyl)phenol 6-hydroxylase (prephenate) UbiU: Sbal195_3340; 2-(all-trans-polyprenyl)phenol 6-hydroxylase (prephenate) UbiV: Sbal195_3341.
Step 5: 2-Polyprenyl-6-hydroxyphenol => 2-Polyprenyl-6-methoxyphenol. Reaction R08769 (Sbal195_2405), as in step 5 of reaction sequence 2.
Step 6: 2-Polyprenyl-6-methoxyphenol => 2-Methoxy-6-all-trans-polyprenyl-1,4-benzoquinol. 2-Polyprenyl-6-methoxyphenol + Prephenate + Acceptor <=> 2-Methoxy-6-all-trans-polyprenyl-1,4-benzoquinol + Phenylpyruvate + CO2 + Reduced acceptor (R13440, EC 1.97.1.15). Catalysed by 2-(all-trans-polyprenyl)phenol 6-hydroxylase (prephenate) UbiU: Sbal195_3340; 2-(all-trans-polyprenyl)phenol 6-hydroxylase (prephenate) UbiV: Sbal195_3341.
Step 7: 2-Methoxy-6-all-trans-polyprenyl-1,4-benzoquinol => 5-Methoxy-2-methyl-3-(all-trans-polyprenyl)benzene-1,4-diol. Reaction R09737 (Sbal195_0431), as in step 7 of reaction sequence 2.
Step 8: 5-Methoxy-2-methyl-3-(all-trans-polyprenyl)benzene-1,4-diol => 3-Demethylubiquinol. 5-Methoxy-2-methyl-3-(all-trans-polyprenyl)benzene-1,4-diol + Prephenate + Acceptor <=> 3-Demethylubiquinol + Phenylpyruvate + CO2 + Reduced acceptor (R13441, EC 1.97.1.15). Catalysed by 2-(all-trans-polyprenyl)phenol 6-hydroxylase (prephenate) UbiU: Sbal195_3340; 2-(all-trans-polyprenyl)phenol 6-hydroxylase (prephenate) UbiV: Sbal195_3341.
Step 9: 3-Demethylubiquinol => Ubiquinol. Reaction R12657 (Sbal195_2405), as in step 9 of reaction sequence 2.

## Further reactions
  Links 2-Polyprenyl-3-methyl-6-methoxy-1,4-benzoquinone and 2-Polyprenyl-3-methyl-5-hydroxy-6-methoxy-1,4-benzoquinone. 2-Polyprenyl-3-methyl-6-methoxy-1,4-benzoquinone + Reduced acceptor + Oxygen <=> 2-Polyprenyl-3-methyl-5-hydroxy-6-methoxy-1,4-benzoquinone + Acceptor + H2O (R08775, EC 1.14.13.-). Catalysed by 3-demethoxyubiquinol 3-hydroxylase: Sbal195_3437.
  3-(4-Hydroxyphenyl)pyruvate => Homogentisate. 3-(4-Hydroxyphenyl)pyruvate + Oxygen <=> Homogentisate + CO2 (R02521, EC 1.13.11.27). Catalysed by 4-hydroxyphenylpyruvate dioxygenase: Sbal195_2729.
  2-Polyprenyl-6-methoxyphenol + Oxygen <=> 2-Polyprenyl-6-methoxy-1,4-benzoquinone + H2O (R08773, EC 1.14.13.-). Catalysed by 2-octaprenyl-6-methoxyphenol hydroxylase: Sbal195_3803.
  2-Polyprenyl-6-methoxy-1,4-benzoquinone + S-Adenosyl-L-methionine <=> 2-Polyprenyl-3-methyl-6-methoxy-1,4-benzoquinone + S-Adenosyl-L-homocysteine (R08774). Catalysed by demethylmenaquinone methyltransferase / 2-methoxy-6-polyprenyl-1,4-benzoquinol methylase: Sbal195_0431.

## Other genes on the map
  Sbal195_3339: Sterol-binding domain protein [K24843]

## Compounds on the reference map, across all species
L-Tyrosine; 4-Hydroxybenzoate; p-Coumaroyl-CoA; Chorismate; Geranyl diphosphate; Geranylgeranyl diphosphate; Ubiquinol; trans-Cinnamate; Homogentisate; 4-Coumarate; Menaquinone; Isochorismate; 3-(4-Hydroxyphenyl)pyruvate; Phylloquinone; alpha-Tocopherol; gamma-Tocopherol; 2-Succinylbenzoate; 4-Hydroxybenzoyl-CoA; 2-Succinylbenzoyl-CoA; Phylloquinol; 1,4-Dihydroxy-2-naphthoate; (R)-3-(4-Hydroxyphenyl)lactate; 4-(beta-D-Glucosyloxy)benzoate; all-trans-Nonaprenyl diphosphate; Phytyl diphosphate; 2-Polyprenylphenol; (1R,6R)-6-Hydroxy-2-succinylcyclohexa-2,4-diene-1-carboxylate; Menaquinol; all-trans-Polyprenyl diphosphate; 4-Hydroxy-3-polyprenylbenzoate; Vitamin K1 epoxide; Spirodilactone; Geranylhydroquinone; 2-Phytyl-1,4-naphthoquinone; delta-Tocopherol; beta-Tocopherol; alpha-Tocotrienol; beta-Tocotrienol; gamma-Tocotrienol; delta-Tocotrienol; 1,4-Dihydroxy-2-naphthoyl-CoA; 2-Methyl-6-phytylquinol; 2,3-Dimethyl-5-phytylquinol; 2-Succinyl-5-enolpyruvyl-6-hydroxy-3-cyclohexene-1-carboxylate; Plastoquinol-9; Futalosine; Dehypoxanthine futalosine; Cyclic dehypoxanthine futalosine; 1,4-Dihydroxy-6-naphthoate; Shikonin; 2-Polyprenyl-6-hydroxyphenol; 2-Polyprenyl-6-methoxyphenol; 3,4-Dihydroxy-5-polyprenylbenzoate; 3-Methoxy-4-hydroxy-5-polyprenylbenzoate; 2-Methyl-6-solanyl-1,4-benzoquinol; Geranyl-hydroxybenzoate; 3''-Hydroxy-geranylhydroquinone; Deoxyshikonin; Dihydroechinofuran; Dihydroshikonofuran; Demethylmenaquinol; 2-Methoxy-6-all-trans-polyprenyl-1,4-benzoquinol; 5-Methoxy-2-methyl-3-(all-trans-polyprenyl)benzene-1,4-diol; 2,3-Epoxymenaquinone; 6-Geranylgeranyl-2-methylbenzene-1,4-diol; 6-Geranylgeranyl-2,3-dimethylbenzene-1,4-diol; 3-[(1-Carboxyvinyl)oxy]benzoate; 6-Amino-6-deoxyfutalosine; Demethylphylloquinol; 3-Demethylubiquinol; 2-Carboxy-1,4-naphthoquinone

Name of this pathway: Ubiquinone and other terpenoid-quinone biosynthesis - Shewanella baltica OS195
KEGG pathway sbn00130
Class: Metabolism > Metabolism of cofactors and vitamins

Ubiquinone (UQ), also called coenzyme Q, and plastoquinone (PQ) are electron carriers in oxidative phosphorylation and photosynthesis, respectively. The quinoid nucleus of ubiquinone is derived from the shikimate pathway; 4-hydroxybenzoate is directly formed from chorismate in bacteria, while it can be formed from either chorismate or tyrosine in yeast. The following biosynthesis of terpenoid moiety involves reactions of prenylation, decarboxylation, and three hydroxylations alternating with three methylations. The order of these reactions are somewhat different between bacteria and yeast. Phylloquinone (vitamin K1), menaquinone (vitamin K2), and tocopherol (vitamin E) are fat-soluble vitamins. Phylloquinone is a compound present in all photosynthetic plants serving as a cofactor for photosystem I-mediated electron transport. Menaquinone is an obligatory component of the electron-transfer pathway in bacteria.

## Modules complete in this genome
  Menaquinone biosynthesis, chorismate (+ polyprenyl-PP) => menaquinol (M00116)
  Ubiquinone biosynthesis, prokaryotes, chorismate (+ polyprenyl-PP) => ubiquinol (M00117)
  Ubiquinone biosynthesis, O2-independent, prokaryotes, chorismate (+ polyprenyl-PP) => ubiquinol (M00989)

## Related pathways
  Oxidative phosphorylation; Phenylalanine, tyrosine and tryptophan biosynthesis; Terpenoid backbone biosynthesis
